External stimuli response > symbiont > arbuscule branching > RAM1-dependent transcription factor (WRI5)
Solanum lycopersicum, MapMan bin assignment (MapMan store resource 539)

Identifier: 26.10.2.2
Parent bin: External stimuli response > symbiont > arbuscule branching

Genes assigned to this bin (1):
- LOC138349168 (AP2-like ethylene-responsive transcription factor At1g16060)
